# Stxbp4
Organism: Mus musculus (translated from human by orthology)
Evidence: text mining, prediction, high-throughput screens or automatic expansion of pathway diagrams; not curated as such by hand
Identifier: Q9WV89
Protein name: Syntaxin-binding protein 4

Text-mined or predicted regulation:
- Ins1 (Insulin-1) acts on Stxbp4 [REACH, Sparser; PMID 29686650]
- Ins2 (Insulin-2) acts on Stxbp4 [REACH, Sparser; PMID 29686650]
- Transcription factors without a cited paper, each regulates transcription of Stxbp4: Brca1, Ets1, Nr3c1, Zbtb33 [ENCODE-proximal]; Cebpa, Ctcf, E2f1, Esr1, Fos, Foxa1, Gata2, Gata3, Hnf4a, Prdm14, Stat1, Tal1, Vdr [PAZAR, DoRothEA confidence D]; Meis1, Meis2, Nfe2l1, Rfx1 [ReMap, DoRothEA confidence D]
- Phosphorylation at Ser99 by Ins1 [REACH, Sparser; PMID 29686650]; Ins2 [REACH, Sparser; PMID 29686650]; Akt1 [REACH; PMID 17276404]; Akt3 [RLIMS-P; PMID 15753124]